Organism: Holdemanella porci. Proteins placed by automatic annotation (unreviewed entries).

Sub-pathway: L-valine from pyruvate
Step 4 of 4: branched-chain-amino-acid transaminase (EC 2.6.1.42). Genes: FYJ55_00405 (A0A6N7VCF8)
  L-leucine + 2-oxoglutarate = 4-methyl-2-oxopentanoate + L-glutamate [RHEA:18321]
  L-valine + 2-oxoglutarate = 3-methyl-2-oxobutanoate + L-glutamate [RHEA:24813]
  L-isoleucine + 2-oxoglutarate = (S)-3-methyl-2-oxopentanoate + L-glutamate [RHEA:24801]

Pathway: L-valine biosynthesis (amino-acid biosynthesis) in Holdemanella porci.
